Peptidoglycan biosynthesis in Dietzia massiliensis
Subsystem of 2697499.4 (emmamglass/ProbioticsAndWomensHealth), a genome-scale metabolic model of Dietzia massiliensis. It holds 6 reactions and 15 genes.
The model file names no subsystems; reactions are grouped by the subsystem or pathway that their identifiers have in BiGG, VMH, KEGG or MetaCyc, so a group may be only a fragment of its pathway.
Identifiers like pchi:PC41400_05820 are KEGG genes, often of other species, which seem to stand in for this genome's matching genes.

reaction | equation | compartment | EC | gene rule | PMID
Undecaprenyl-diphosphate phosphohydrolase | Bactoprenyl diphosphate + H2O => Phosphate + Undecaprenylphosphate + 2 H+ | cytosol | 3.6.1.27 | pchi:PC41400_05820 or aua:M673_09170 or dlu:A6035_07810 or psed:DM292_00360 or baco:OXB_0783 | -
Udpmurac(Oyl-L-Ala-D-Gamma-Glu-L-Lys-D-Ala-D-Ala):Undecaprenyl-Phosphate Phospho-N-Acetylmuramoyl-Pentapeptide-Transferase | UDPMurAc(oyl-L-Ala-D-gamma-Glu-L-Lys-D-Ala-D-Ala) + Undecaprenylphosphate <=> MurAc(oyl-L-Ala-D-gamma-Glu-L-Lys-D-Ala-D-Ala)-diphospho- undecaprenol + UMP | cytosol | 2.7.8.13 | dlu:A6035_06445 | -
Udp-N-Acetylmuramoyl-L-Alanyl-Gamma-D-Glutamyl-Meso-2,6-Diaminopimeloyl-D-Alanyl-D-Alanine:Undecaprenyl-Phosphate Phospho-N-Acetylmuramoyl-Pentapeptide-Transferase | Undecaprenylphosphate + UDP-N-acetylmuramoyl-L-alanyl-D-glutamyl-6-carboxy-L-lysyl-D-alanyl- D-alanine <=> UMP + Undecaprenyl-diphospho-N-acetylmuramoyl-L-alanyl-D-glutamyl-meso-2-6-diaminopimeloyl-D-alanyl-D-alanine | cytosol | 2.7.8.13 | dlu:A6035_06445 | -
Udp-N-Acetyl-D-Glucosamine:Undecaprenyl-Diphospho-N-Acetylmuramoyl-L-Alanyl-Gamma-D-Glutamyl-Meso-2,6-Diaminopimeloyl-D-Alanyl-D-Alanine 4-Beta-N-Acetylglucosaminlytransferase | Undecaprenyl-diphospho-N-acetylmuramoyl-L-alanyl-D-glutamyl-meso-2-6-diaminopimeloyl-D-alanyl-D-alanine + UDP-N-acetylglucosamine <=> Undecaprenyl-diphospho-N-acetylmuramoyl--N-acetylglucosamine-L-ala-D-glu-meso-2-6-diaminopimeloyl-D-ala-D-ala + UDP | cytosol | 2.4.1.227 | nad:NCTC11293_03437 or lxy:O159_16300 or nbr:O3I_015520 or dit:C3V38_12185 | -
Udp-N-Acetyl-D-Glucosamine:N-Acetyl-Alpha-D-Muramyl(Oyl-L-Ala-Gamma-D-Glu-L-Lys-D-Ala-D-Ala)-Diphosphoundecaprenol 4-Beta-N-Acetylglucosaminlytransferase | MurAc(oyl-L-Ala-D-gamma-Glu-L-Lys-D-Ala-D-Ala)-diphospho- undecaprenol + UDP-N-acetylglucosamine <=> Undecaprenyl-diphospho-N-acetylmuramoyl-(N-acetylglucosamine)-L-alanyl-gamma-D-glutamyl-L-lysyl-D-alanyl-D-alanine + UDP | cytosol | 2.4.1.227 | nad:NCTC11293_03437 or lxy:O159_16300 or nbr:O3I_015520 or dit:C3V38_12185 | -
Udp-N-Acetylmuramoyl-L-Alanyl-D-Glutamyl-L-Lysine:Alanyl-D-Alanine Ligase (Adp-Forming) | UDP-N-acetylmuramoyl-L-alanyl-D-glutamyl-L-lysine + ATP + Ala-Ala <=> UDP-N-acetylmuramoyl-L-alanyl-D-glutamyl-L-lysyl-D-alanyl-D-alanine + ADP + Phosphate + H+ | cytosol | 6.3.2.10 | erm:EYR00_14280 or net:Neut_0908 or dit:C3V38_12165 or hmo:HM1_1592 or halk:CUU95_12670 | -

Genes: pchi:PC41400_05820, aua:M673_09170, dlu:A6035_07810, psed:DM292_00360, baco:OXB_0783, nad:NCTC11293_03437, lxy:O159_16300, nbr:O3I_015520, dit:C3V38_12185, erm:EYR00_14280, net:Neut_0908, dit:C3V38_12165, hmo:HM1_1592, halk:CUU95_12670, dlu:A6035_06445